D-Amino acid metabolism - Marinobacter salarius
KEGG pathway msr00470
Organism: Marinobacter salarius (Prokaryotes > Bacteria > other Gammaproteobacteria > Marinobacter)
The steps and any description are KEGG's general ones. This genome's genes are matched to them by orthology.
Class: Metabolism > Metabolism of other amino acids

[Reactions]
* L-Arginine <=> D-Arginine (R00567, EC 5.1.1.10). Catalysed by amino-acid racemase: AU15_06570.
* L-Glutamine <=> D-Glutamine (R00579, EC 5.1.1.10). Catalysed by amino-acid racemase: AU15_06570.
* D-Glutamate => UDP-N-acetylmuramoyl-L-alanyl-D-glutamate. ATP + UDP-N-acetylmuramoyl-L-alanine + D-Glutamate <=> ADP + Orthophosphate + UDP-N-acetylmuramoyl-L-alanyl-D-glutamate (R02783, EC 6.3.2.9). Catalysed by UDP-N-acetylmuramoylalanine--D-glutamate ligase: murD (AU15_20460).
* L-Glutamate <=> D-Glutamate (R00260, EC 5.1.1.3). Catalysed by glutamate racemase: AU15_16705.
* L-Serine <=> D-Serine (R00589, EC 5.1.1.10). Catalysed by amino-acid racemase: AU15_06570.
* L-Ornithine <=> D-Ornithine (R00672, EC 5.1.1.10). Catalysed by amino-acid racemase: AU15_06570.
* D-Phenylalanine => Phenylpyruvate. D-Phenylalanine + H2O + Quinone <=> Phenylpyruvate + Ammonia + Hydroquinone (R01374, EC 1.4.5.1). Catalysed by D-amino-acid dehydrogenase: AU15_01500.
* L-Cysteine <=> D-Cysteine (R00903, EC 5.1.1.10). Catalysed by amino-acid racemase: AU15_06570.
* LL-2,6-Diaminoheptanedioate <=> meso-2,6-Diaminoheptanedioate (R02735, EC 5.1.1.7). Catalysed by diaminopimelate epimerase: dapF (AU15_03385).
* meso-2,6-Diaminoheptanedioate => L-Lysine. meso-2,6-Diaminoheptanedioate <=> L-Lysine + CO2 (R00451, EC 4.1.1.20). Catalysed by diaminopimelate decarboxylase: AU15_14330, AU15_03380.
* L-Lysine <=> D-Lysine (R00460, EC 5.1.1.10). Catalysed by amino-acid racemase: AU15_06570.
